Pathway: Fructose and mannose metabolism - Paenimyroides aestuarii
KEGG pathway paae00051
Organism: Paenimyroides aestuarii (Prokaryotes > Bacteria > Bacteroidota > Paenimyroides)
Genes are placed on KEGG's reference pathway by orthology. The organism may not use every step.
Class: Metabolism > Carbohydrate metabolism

GDP-Man biosynthesis, Fru-6P => GDP-Man (module M01000, complete in this genome):
1) D-Fructose 6-phosphate <=> D-Mannose 6-phosphate. D-Mannose 6-phosphate <=> D-Fructose 6-phosphate (R00772, EC 5.3.1.8). Catalysed by mannose-6-phosphate isomerase: NPX36_14095.
2) D-Mannose 6-phosphate <=> D-Mannose 1-phosphate (R01818, EC 5.4.2.8). Catalysed by phosphomannomutase: glmM (NPX36_12295).
3) D-Mannose 1-phosphate => GDP-mannose. GTP + D-Mannose 1-phosphate <=> Diphosphate + GDP-mannose (R00885, EC 2.7.7.13). Catalysed by mannose-1-phosphate guanylyltransferase: NPX36_07360.

Further reactions:
- D-Fructose 6-phosphate => D-Fructose 1,6-bisphosphate. ATP + D-Fructose 6-phosphate <=> ADP + D-Fructose 1,6-bisphosphate (R00756, EC 2.7.1.11). Catalysed by 6-phosphofructokinase 1: pfkA (NPX36_11885).
- D-Fructose 1,6-bisphosphate => D-Fructose 6-phosphate. D-Fructose 1,6-bisphosphate + H2O <=> D-Fructose 6-phosphate + Orthophosphate (R00762, EC 3.1.3.11). Catalysed by fructose-1,6-bisphosphatase I: fbp (NPX36_03960).
- D-Fructose 1,6-bisphosphate <=> D-Glyceraldehyde 3-phosphate. D-Fructose 1,6-bisphosphate <=> Glycerone phosphate + D-Glyceraldehyde 3-phosphate (R01068, EC 4.1.2.13). Catalysed by fructose-bisphosphate aldolase, class II: fbaA (NPX36_09720).
- D-Glyceraldehyde 3-phosphate <=> Glycerone phosphate (R01015, EC 5.3.1.1). Catalysed by triosephosphate isomerase (TIM): tpiA (NPX36_10320).
- D-Fructose 1-phosphate <=> Glycerone phosphate + D-Glyceraldehyde (R02568, EC 4.1.2.13). Catalysed by fructose-bisphosphate aldolase, class II: fbaA.
- D-Allose 6-phosphate <=> D-Allulose 6-phosphate (R09030, EC 5.3.1.6). Catalysed by ribose 5-phosphate isomerase B: rpiB (NPX36_05095).

Modules complete in this genome:
- GDP-Man biosynthesis, Fru-6P => GDP-Man (M01000)
